3-chlorotoluene degradation I in Paragemmobacter aquarius
Subsystem of Gemmobacter-aquarius (paromita98/RECONSTRUCTION-OF-GENOME-SCALE-METABOLIC-MODEL), a genome-scale metabolic model of Paragemmobacter aquarius. It holds 4 reactions.

- H+ + O2 + NADH + Trichlorobenzene A → NAD + 3,4,6-Trichloro-cis-1,2-dihydroxycyclohexa-3,5-diene in the cytosol. rxn04646 (EC 1.14.12.26), no gene assigned.
- H+ + O2 + NADH + Chlorobenzene → NAD + 3-Chloro-cis-1,2-dihydroxycyclohexa-3,5-diene in the cytosol. rxn04671 (EC 1.14.12.26), no gene assigned.
- H+ + O2 + NADH + 1,3-Dichlorobenzene → NAD + (1R,2S)-3,5-dichlorocyclohexa-3,5-diene-1,2-diol in the cytosol. RXN-9853 (EC 1.14.12.26), no gene assigned.
- H+ + O2 + NADH + o-Dichlorobenzene → NAD + (1R,2S)-3,4-dichlorocyclohexa-3,5-diene-1,2-diol in the cytosol. RXN-9878 (EC 1.14.12.26), no gene assigned.